One subsystem of Paraburkholderia_fungorum_MAG_05_testmultiplegenomes (TheMEMOLab/SalmonMicrobialGenomeAtlas_SMGA), a genome-scale metabolic model of Paraburkholderia fungorum: 26 reactions and 63 genes.

reaction | equation | compartment | EC | gene rule | PMID
aldehyde dehydrogenase (aminoacetaldehyde, nad[c]) | Aminoacetaldehyde + Water + Nicotinamide adenine dinucleotide <=> Glycine + 2 proton + Nicotinamide adenine dinucleotide - reduced | cytosol | - | Paraburkholderia_fungorum_MAG_05__testmultiplegenomes.RAST.CDS.851 or Paraburkholderia_fungorum_MAG_05__testmultiplegenomes.RAST.CDS.7555 or Paraburkholderia_fungorum_MAG_05__testmultiplegenomes.RAST.CDS.1349 or Paraburkholderia_fungorum_MAG_05__testmultiplegenomes.RAST.CDS.8875 or Paraburkholderia_fungorum_MAG_05__testmultiplegenomes.RAST.CDS.9469 or Paraburkholderia_fungorum_MAG_05__testmultiplegenomes.RAST.CDS.5611 or Paraburkholderia_fungorum_MAG_05__testmultiplegenomes.RAST.CDS.3984 or Paraburkholderia_fungorum_MAG_05__testmultiplegenomes.RAST.CDS.3706 or Paraburkholderia_fungorum_MAG_05__testmultiplegenomes.RAST.CDS.4095 or Paraburkholderia_fungorum_MAG_05__testmultiplegenomes.RAST.CDS.8157 or Paraburkholderia_fungorum_MAG_05__testmultiplegenomes.RAST.CDS.4783 or Paraburkholderia_fungorum_MAG_05__testmultiplegenomes.RAST.CDS.1691 or Paraburkholderia_fungorum_MAG_05__testmultiplegenomes.RAST.CDS.8172 or Paraburkholderia_fungorum_MAG_05__testmultiplegenomes.RAST.CDS.1497 or Paraburkholderia_fungorum_MAG_05__testmultiplegenomes.RAST.CDS.5939 or Paraburkholderia_fungorum_MAG_05__testmultiplegenomes.RAST.CDS.7493 or Paraburkholderia_fungorum_MAG_05__testmultiplegenomes.RAST.CDS.6796 or Paraburkholderia_fungorum_MAG_05__testmultiplegenomes.RAST.CDS.7078 or Paraburkholderia_fungorum_MAG_05__testmultiplegenomes.RAST.CDS.9015 | -
acetaldehyde dehydrogenase (acetylating) | Acetaldehyde + Coenzyme A + Nicotinamide adenine dinucleotide <=> Acetyl-CoA + proton + Nicotinamide adenine dinucleotide - reduced | cytosol | 1.2.1.10 | Paraburkholderia_fungorum_MAG_05__testmultiplegenomes.RAST.CDS.8171 or Paraburkholderia_fungorum_MAG_05__testmultiplegenomes.RAST.CDS.6795 or Paraburkholderia_fungorum_MAG_05__testmultiplegenomes.RAST.CDS.1474 or Paraburkholderia_fungorum_MAG_05__testmultiplegenomes.RAST.CDS.1982 or Paraburkholderia_fungorum_MAG_05__testmultiplegenomes.RAST.CDS.6128 or Paraburkholderia_fungorum_MAG_05__testmultiplegenomes.RAST.CDS.675 or Paraburkholderia_fungorum_MAG_05__testmultiplegenomes.RAST.CDS.9001 or Paraburkholderia_fungorum_MAG_05__testmultiplegenomes.RAST.CDS.7726 or Paraburkholderia_fungorum_MAG_05__testmultiplegenomes.RAST.CDS.9519 or Paraburkholderia_fungorum_MAG_05__testmultiplegenomes.RAST.CDS.2168 | -
Acetyl-CoA:carbon-dioxide ligase (ADP-forming) | Acetyl-CoA + Carboxybiotin-carboxyl-carrier protein => Holocarboxylase (biotin covalent bound to Lys residue of apoC) + Malonyl-CoA | cytosol | - | Paraburkholderia_fungorum_MAG_05__testmultiplegenomes.RAST.CDS.2273 and Paraburkholderia_fungorum_MAG_05__testmultiplegenomes.RAST.CDS.2765 | -
phosphotransacetylase | Acetyl-CoA + hydrogenphosphate <=> Acetyl phosphate + Coenzyme A | cytosol | 2.3.1.8 | Paraburkholderia_fungorum_MAG_05__testmultiplegenomes.RAST.CDS.7862 or Paraburkholderia_fungorum_MAG_05__testmultiplegenomes.RAST.CDS.7834 | -
acetate kinase | Acetate + ATP <=> Acetyl phosphate + ADP | cytosol | 2.7.2.1, 2.7.2.15 | Paraburkholderia_fungorum_MAG_05__testmultiplegenomes.RAST.CDS.7861 or Paraburkholderia_fungorum_MAG_05__testmultiplegenomes.RAST.CDS.3290 | -
acylphosphatase (2) | Acetyl phosphate + Water => Acetate + proton + hydrogenphosphate | cytosol | 3.6.1.7 | Paraburkholderia_fungorum_MAG_05__testmultiplegenomes.RAST.CDS.863 | -
alcohol dehydrogenase (glycerol) | D-Glyceraldehyde + proton + Nicotinamide adenine dinucleotide - reduced <=> Glycerol + Nicotinamide adenine dinucleotide | cytosol | 1.1.1.21, 1.1.1.72 | Paraburkholderia_fungorum_MAG_05__testmultiplegenomes.RAST.CDS.2168 or Paraburkholderia_fungorum_MAG_05__testmultiplegenomes.RAST.CDS.9519 or Paraburkholderia_fungorum_MAG_05__testmultiplegenomes.RAST.CDS.9001 or Paraburkholderia_fungorum_MAG_05__testmultiplegenomes.RAST.CDS.7726 or Paraburkholderia_fungorum_MAG_05__testmultiplegenomes.RAST.CDS.6128 or Paraburkholderia_fungorum_MAG_05__testmultiplegenomes.RAST.CDS.675 or Paraburkholderia_fungorum_MAG_05__testmultiplegenomes.RAST.CDS.8171 or Paraburkholderia_fungorum_MAG_05__testmultiplegenomes.RAST.CDS.1474 or Paraburkholderia_fungorum_MAG_05__testmultiplegenomes.RAST.CDS.1982 or Paraburkholderia_fungorum_MAG_05__testmultiplegenomes.RAST.CDS.6795 | -
Alcohol Dehydrogenase (D-Lactaldehyde) | (R)-lactaldehyde + Nicotinamide adenine dinucleotide => proton + methylglyoxal + Nicotinamide adenine dinucleotide - reduced | cytosol | - | Paraburkholderia_fungorum_MAG_05__testmultiplegenomes.RAST.CDS.4394 or Paraburkholderia_fungorum_MAG_05__testmultiplegenomes.RAST.CDS.4394 | -
Lactoylglutathione Lyase | Reduced glutathione + methylglyoxal => (R)-S-lactoylglutathionate(1-) | cytosol | 4.4.1.5 | Paraburkholderia_fungorum_MAG_05__testmultiplegenomes.RAST.CDS.4879 or Paraburkholderia_fungorum_MAG_05__testmultiplegenomes.RAST.CDS.5692 | -
Hydroxyacylglutathione Hydrolase | Water + (R)-S-lactoylglutathionate(1-) => Reduced glutathione + proton + D-lactate | cytosol | 3.1.2.6 | Paraburkholderia_fungorum_MAG_05__testmultiplegenomes.RAST.CDS.4459 | -
D-Lactate dehydrogenase irreversible | 2 Ferricytochrome c + D-lactate => 2 Ferrocytochrome C + 2 proton + Pyruvate | cytosol | - | Paraburkholderia_fungorum_MAG_05__testmultiplegenomes.RAST.CDS.6247 | -
2-aceto-2-hydroxybutanoate synthase | 2-Oxobutanoate + proton + Pyruvate => (S)-2-Aceto-2-hydroxybutanoate + Carbon dioxide | cytosol | 2.2.1.6 | Paraburkholderia_fungorum_MAG_05__testmultiplegenomes.RAST.CDS.8349 or Paraburkholderia_fungorum_MAG_05__testmultiplegenomes.RAST.CDS.8348 | -
D-Lactate Dehydrogenase | D-lactate + Nicotinamide adenine dinucleotide <=> proton + Nicotinamide adenine dinucleotide - reduced + Pyruvate | cytosol | 1.1.1.28 | Paraburkholderia_fungorum_MAG_05__testmultiplegenomes.RAST.CDS.5492 | -
pyruvate dehydrogenase | Coenzyme A + Nicotinamide adenine dinucleotide + Pyruvate => Acetyl-CoA + Carbon dioxide + Nicotinamide adenine dinucleotide - reduced | cytosol | 1.2.1, 1.2.1.51, 1.2.4.1 | Paraburkholderia_fungorum_MAG_05__testmultiplegenomes.RAST.CDS.2522 or Paraburkholderia_fungorum_MAG_05__testmultiplegenomes.RAST.CDS.2524 or Paraburkholderia_fungorum_MAG_05__testmultiplegenomes.RAST.CDS.2523 | -
pyruvate oxidase | Water + Pyruvate + Ubiquinone-8 => Acetate + Carbon dioxide + Ubiquinol-8 | cytosol | - | Paraburkholderia_fungorum_MAG_05__testmultiplegenomes.RAST.CDS.4976 or Paraburkholderia_fungorum_MAG_05__testmultiplegenomes.RAST.CDS.9593 | -
D-lactate dehydrogenase | D-lactate + Ubiquinone-8 => Pyruvate + Ubiquinol-8 | cytosol | - | Paraburkholderia_fungorum_MAG_05__testmultiplegenomes.RAST.CDS.5492 | -
alcohol dehydrogenase Propanal | proton + Nicotinamide adenine dinucleotide - reduced + Propanal <=> Nicotinamide adenine dinucleotide + 1-Propanol | cytosol | - | Paraburkholderia_fungorum_MAG_05__testmultiplegenomes.RAST.CDS.1474 or Paraburkholderia_fungorum_MAG_05__testmultiplegenomes.RAST.CDS.1982 or Paraburkholderia_fungorum_MAG_05__testmultiplegenomes.RAST.CDS.6795 or Paraburkholderia_fungorum_MAG_05__testmultiplegenomes.RAST.CDS.8171 or Paraburkholderia_fungorum_MAG_05__testmultiplegenomes.RAST.CDS.675 or Paraburkholderia_fungorum_MAG_05__testmultiplegenomes.RAST.CDS.6128 or Paraburkholderia_fungorum_MAG_05__testmultiplegenomes.RAST.CDS.7726 or Paraburkholderia_fungorum_MAG_05__testmultiplegenomes.RAST.CDS.9001 or Paraburkholderia_fungorum_MAG_05__testmultiplegenomes.RAST.CDS.2168 or Paraburkholderia_fungorum_MAG_05__testmultiplegenomes.RAST.CDS.9519 | -
Formate-hydrogen lyase | Formate + proton => Carbon dioxide + Hydrogen | cytosol | - | Paraburkholderia_fungorum_MAG_05__testmultiplegenomes.RAST.CDS.827 | -
Lactaldehyde Dehydrogenase | Water + (S)-lactaldehyde + Nicotinamide adenine dinucleotide => 2 proton + L-lactate + Nicotinamide adenine dinucleotide - reduced | cytosol | 1.2.1.22 | Paraburkholderia_fungorum_MAG_05__testmultiplegenomes.RAST.CDS.8881 or (Paraburkholderia_fungorum_MAG_05__testmultiplegenomes.RAST.CDS.2121 or Paraburkholderia_fungorum_MAG_05__testmultiplegenomes.RAST.CDS.4617) | -
L-Lactate dehydrogenase, irreversible | 2 Ferricytochrome c + L-lactate => 2 Ferrocytochrome C + 2 proton + Pyruvate | cytosol | - | Paraburkholderia_fungorum_MAG_05__testmultiplegenomes.RAST.CDS.667 or Paraburkholderia_fungorum_MAG_05__testmultiplegenomes.RAST.CDS.3083 or Paraburkholderia_fungorum_MAG_05__testmultiplegenomes.RAST.CDS.6730 | -
L-Lactate dehydrogenase (ubiquinone) | L-lactate + Ubiquinone-8 => Pyruvate + Ubiquinol-8 | cytosol | 1.1.2.3 | Paraburkholderia_fungorum_MAG_05__testmultiplegenomes.RAST.CDS.667 or Paraburkholderia_fungorum_MAG_05__testmultiplegenomes.RAST.CDS.6730 or Paraburkholderia_fungorum_MAG_05__testmultiplegenomes.RAST.CDS.3083 | -
L-Lactate dehydrogenase (menaquinone) | L-lactate + Menaquinone 8 => Menaquinol 8 + Pyruvate | cytosol | 1.1.2.3 | Paraburkholderia_fungorum_MAG_05__testmultiplegenomes.RAST.CDS.667 or Paraburkholderia_fungorum_MAG_05__testmultiplegenomes.RAST.CDS.6730 or Paraburkholderia_fungorum_MAG_05__testmultiplegenomes.RAST.CDS.3083 | -
Malic Enzyme (NADP) | L-malate + Nicotinamide adenine dinucleotide phosphate => Carbon dioxide + Nicotinamide adenine dinucleotide phosphate - reduced + Pyruvate | cytosol | 1.1.1.40 | Paraburkholderia_fungorum_MAG_05__testmultiplegenomes.RAST.CDS.2002 or Paraburkholderia_fungorum_MAG_05__testmultiplegenomes.RAST.CDS.3132 or Paraburkholderia_fungorum_MAG_05__testmultiplegenomes.RAST.CDS.6867 | -
phosphoenolpyruvate carboxylase, reversible | proton + Oxaloacetate + hydrogenphosphate <=> Carbon dioxide + Water + Phosphoenolpyruvate | cytosol | - | Paraburkholderia_fungorum_MAG_05__testmultiplegenomes.RAST.CDS.1342 | -
Dihydroxyacetone phosphotransferase | glycerone + Phosphoenolpyruvate => Dihydroxyacetone phosphate + Pyruvate | cytosol | 2.7.1.121 | Paraburkholderia_fungorum_MAG_05__testmultiplegenomes.RAST.CDS.5260 or Paraburkholderia_fungorum_MAG_05__testmultiplegenomes.RAST.CDS.8266 | -
Methylglyoxal Synthase | Dihydroxyacetone phosphate => methylglyoxal + hydrogenphosphate | cytosol | 4.2.3.3 | Paraburkholderia_fungorum_MAG_05__testmultiplegenomes.RAST.CDS.8376 | -

Genes: Paraburkholderia_fungorum_MAG_05__testmultiplegenomes.RAST.CDS.851, Paraburkholderia_fungorum_MAG_05__testmultiplegenomes.RAST.CDS.7555, Paraburkholderia_fungorum_MAG_05__testmultiplegenomes.RAST.CDS.1349, Paraburkholderia_fungorum_MAG_05__testmultiplegenomes.RAST.CDS.8875, Paraburkholderia_fungorum_MAG_05__testmultiplegenomes.RAST.CDS.9469, Paraburkholderia_fungorum_MAG_05__testmultiplegenomes.RAST.CDS.5611, Paraburkholderia_fungorum_MAG_05__testmultiplegenomes.RAST.CDS.3984, Paraburkholderia_fungorum_MAG_05__testmultiplegenomes.RAST.CDS.3706, Paraburkholderia_fungorum_MAG_05__testmultiplegenomes.RAST.CDS.4095, Paraburkholderia_fungorum_MAG_05__testmultiplegenomes.RAST.CDS.8157, Paraburkholderia_fungorum_MAG_05__testmultiplegenomes.RAST.CDS.4783, Paraburkholderia_fungorum_MAG_05__testmultiplegenomes.RAST.CDS.1691, Paraburkholderia_fungorum_MAG_05__testmultiplegenomes.RAST.CDS.8172, Paraburkholderia_fungorum_MAG_05__testmultiplegenomes.RAST.CDS.1497, Paraburkholderia_fungorum_MAG_05__testmultiplegenomes.RAST.CDS.5939, Paraburkholderia_fungorum_MAG_05__testmultiplegenomes.RAST.CDS.7493, Paraburkholderia_fungorum_MAG_05__testmultiplegenomes.RAST.CDS.6796, Paraburkholderia_fungorum_MAG_05__testmultiplegenomes.RAST.CDS.7078, Paraburkholderia_fungorum_MAG_05__testmultiplegenomes.RAST.CDS.9015, Paraburkholderia_fungorum_MAG_05__testmultiplegenomes.RAST.CDS.8171, Paraburkholderia_fungorum_MAG_05__testmultiplegenomes.RAST.CDS.6795, Paraburkholderia_fungorum_MAG_05__testmultiplegenomes.RAST.CDS.1474, Paraburkholderia_fungorum_MAG_05__testmultiplegenomes.RAST.CDS.1982, Paraburkholderia_fungorum_MAG_05__testmultiplegenomes.RAST.CDS.6128, Paraburkholderia_fungorum_MAG_05__testmultiplegenomes.RAST.CDS.675, Paraburkholderia_fungorum_MAG_05__testmultiplegenomes.RAST.CDS.9001, Paraburkholderia_fungorum_MAG_05__testmultiplegenomes.RAST.CDS.7726, Paraburkholderia_fungorum_MAG_05__testmultiplegenomes.RAST.CDS.9519, Paraburkholderia_fungorum_MAG_05__testmultiplegenomes.RAST.CDS.2168, Paraburkholderia_fungorum_MAG_05__testmultiplegenomes.RAST.CDS.2273, Paraburkholderia_fungorum_MAG_05__testmultiplegenomes.RAST.CDS.2765, Paraburkholderia_fungorum_MAG_05__testmultiplegenomes.RAST.CDS.8349, Paraburkholderia_fungorum_MAG_05__testmultiplegenomes.RAST.CDS.8348, Paraburkholderia_fungorum_MAG_05__testmultiplegenomes.RAST.CDS.7861, Paraburkholderia_fungorum_MAG_05__testmultiplegenomes.RAST.CDS.3290, Paraburkholderia_fungorum_MAG_05__testmultiplegenomes.RAST.CDS.863, Paraburkholderia_fungorum_MAG_05__testmultiplegenomes.RAST.CDS.4394, Paraburkholderia_fungorum_MAG_05__testmultiplegenomes.RAST.CDS.5260, Paraburkholderia_fungorum_MAG_05__testmultiplegenomes.RAST.CDS.8266, Paraburkholderia_fungorum_MAG_05__testmultiplegenomes.RAST.CDS.6247, Paraburkholderia_fungorum_MAG_05__testmultiplegenomes.RAST.CDS.827, Paraburkholderia_fungorum_MAG_05__testmultiplegenomes.RAST.CDS.4459, Paraburkholderia_fungorum_MAG_05__testmultiplegenomes.RAST.CDS.8881, Paraburkholderia_fungorum_MAG_05__testmultiplegenomes.RAST.CDS.2121, Paraburkholderia_fungorum_MAG_05__testmultiplegenomes.RAST.CDS.4617, Paraburkholderia_fungorum_MAG_05__testmultiplegenomes.RAST.CDS.5492, Paraburkholderia_fungorum_MAG_05__testmultiplegenomes.RAST.CDS.4879, Paraburkholderia_fungorum_MAG_05__testmultiplegenomes.RAST.CDS.5692, Paraburkholderia_fungorum_MAG_05__testmultiplegenomes.RAST.CDS.667, Paraburkholderia_fungorum_MAG_05__testmultiplegenomes.RAST.CDS.3083, Paraburkholderia_fungorum_MAG_05__testmultiplegenomes.RAST.CDS.6730, Paraburkholderia_fungorum_MAG_05__testmultiplegenomes.RAST.CDS.2002, Paraburkholderia_fungorum_MAG_05__testmultiplegenomes.RAST.CDS.3132, Paraburkholderia_fungorum_MAG_05__testmultiplegenomes.RAST.CDS.6867, Paraburkholderia_fungorum_MAG_05__testmultiplegenomes.RAST.CDS.8376, Paraburkholderia_fungorum_MAG_05__testmultiplegenomes.RAST.CDS.2522, Paraburkholderia_fungorum_MAG_05__testmultiplegenomes.RAST.CDS.2524, Paraburkholderia_fungorum_MAG_05__testmultiplegenomes.RAST.CDS.2523, Paraburkholderia_fungorum_MAG_05__testmultiplegenomes.RAST.CDS.4976, Paraburkholderia_fungorum_MAG_05__testmultiplegenomes.RAST.CDS.9593, Paraburkholderia_fungorum_MAG_05__testmultiplegenomes.RAST.CDS.1342, Paraburkholderia_fungorum_MAG_05__testmultiplegenomes.RAST.CDS.7862, Paraburkholderia_fungorum_MAG_05__testmultiplegenomes.RAST.CDS.7834

Subsystem: Pyruvate metabolism